MapMan bin: Cell wall organisation > cell wall proteins > expansin activities > alpha-like-class expansin
Species: Citrus clementina
Database: MapMan bin assignment (PLAZA 5.0)
Identifier: 21.4.2.2
Parent bin: Cell wall organisation > cell wall proteins > expansin activities

Genes assigned to this bin (2):
- LOC18034208 (expansin-like A1)
- LOC18035573 (expansin-like A2)
